Pathway: Valine, leucine and isoleucine biosynthesis - Clostridium autoethanogenum
KEGG pathway cah00290
Organism: Clostridium autoethanogenum (Prokaryotes > Bacteria > Clostridia > Clostridium)
The steps and any description are KEGG's general ones. This genome's genes are matched to them by orthology.
Class: Metabolism > Amino acid metabolism

Valine/isoleucine biosynthesis, pyruvate => valine / 2-oxobutanoate => isoleucine (module M00019, complete in this genome):
1. Pyruvate => (S)-2-Acetolactate. (S)-2-Acetolactate + CO2 <=> 2 Pyruvate (R00226, EC 2.2.1.6). Catalysed by acetolactate synthase I/II/III large subunit: CAETHG_1740, ilvB (CAETHG_0406), ilvB (CAETHG_0124); acetolactate synthase I/III small subunit: ilvN (CAETHG_0125).
2. (S)-2-Acetolactate <=> 3-Hydroxy-3-methyl-2-oxobutanoic acid (R05071, EC 1.1.1.86). Catalysed by ketol-acid reductoisomerase: ilvC (CAETHG_3633), ilvC (CAETHG_0122).
3. 3-Hydroxy-3-methyl-2-oxobutanoic acid <=> (R)-2,3-Dihydroxy-3-methylbutanoate. (R)-2,3-Dihydroxy-3-methylbutanoate + NADP+ <=> 3-Hydroxy-3-methyl-2-oxobutanoic acid + NADPH + H+ (R04440, EC 1.1.1.86). Catalysed by ketol-acid reductoisomerase: ilvC.
- Alternative to steps 2-3: (S)-2-Acetolactate => (R)-2,3-Dihydroxy-3-methylbutanoate. (R)-2,3-Dihydroxy-3-methylbutanoate + NADP+ <=> (S)-2-Acetolactate + NADPH + H+ (R04439, EC 1.1.1.86). Catalysed by ketol-acid reductoisomerase: ilvC.
4. (R)-2,3-Dihydroxy-3-methylbutanoate => 3-Methyl-2-oxobutanoic acid. (R)-2,3-Dihydroxy-3-methylbutanoate <=> 3-Methyl-2-oxobutanoic acid + H2O (R04441, EC 4.2.1.9). Catalysed by dihydroxy-acid dehydratase: ilvD (CAETHG_0123).
5. 3-Methyl-2-oxobutanoic acid => L-Valine. L-Valine + 2-Oxoglutarate <=> 3-Methyl-2-oxobutanoic acid + L-Glutamate (R01214, EC 2.6.1.42). Catalysed by branched-chain amino acid aminotransferase: CAETHG_2968, CAETHG_3032.
6. New starting compound: 2-Oxobutanoate => (S)-2-Aceto-2-hydroxybutanoate. Pyruvate + 2-Oxobutanoate <=> (S)-2-Aceto-2-hydroxybutanoate + CO2 (R08648, EC 2.2.1.6). Catalysed by acetolactate synthase I/II/III large subunit: CAETHG_1740, ilvB; acetolactate synthase I/III small subunit: ilvN.
7. (S)-2-Aceto-2-hydroxybutanoate <=> (R)-3-Hydroxy-3-methyl-2-oxopentanoate (R05069, EC 1.1.1.86). Catalysed by ketol-acid reductoisomerase: ilvC.
8. (R)-3-Hydroxy-3-methyl-2-oxopentanoate <=> (R)-2,3-Dihydroxy-3-methylpentanoate. (R)-2,3-Dihydroxy-3-methylpentanoate + NADP+ <=> (R)-3-Hydroxy-3-methyl-2-oxopentanoate + NADPH + H+ (R05068, EC 1.1.1.86). Catalysed by ketol-acid reductoisomerase: ilvC.
9. (R)-2,3-Dihydroxy-3-methylpentanoate => (S)-3-Methyl-2-oxopentanoic acid. (R)-2,3-Dihydroxy-3-methylpentanoate <=> (S)-3-Methyl-2-oxopentanoic acid + H2O (R05070, EC 4.2.1.9). Catalysed by dihydroxy-acid dehydratase: ilvD.
10. (S)-3-Methyl-2-oxopentanoic acid => L-Isoleucine. L-Isoleucine + 2-Oxoglutarate <=> (S)-3-Methyl-2-oxopentanoic acid + L-Glutamate (R02199, EC 2.6.1.42). Catalysed by branched-chain amino acid aminotransferase: CAETHG_2968, CAETHG_3032.

Leucine biosynthesis, 2-oxoisovalerate => 2-oxoisocaproate (module M00432, complete in this genome):
1. 3-Methyl-2-oxobutanoic acid + Acetyl-CoA => alpha-Isopropylmalate. alpha-Isopropylmalate + CoA <=> Acetyl-CoA + 3-Methyl-2-oxobutanoic acid + H2O (R01213, EC 2.3.3.13). Catalysed by 2-isopropylmalate synthase: CAETHG_2999.
2. alpha-Isopropylmalate <=> (2R,3S)-3-Isopropylmalate. alpha-Isopropylmalate <=> 2-Isopropylmaleate + H2O (R03968, EC 4.2.1.33). Catalysed by 3-isopropylmalate/(R)-2-methylmalate dehydratase large subunit: leuC (CAETHG_3000); 3-isopropylmalate/(R)-2-methylmalate dehydratase small subunit: leuD (CAETHG_3001). Then: (2R,3S)-3-Isopropylmalate <=> 2-Isopropylmaleate + H2O (R04001, EC 4.2.1.33). Catalysed by 3-isopropylmalate/(R)-2-methylmalate dehydratase large subunit: leuC; 3-isopropylmalate/(R)-2-methylmalate dehydratase small subunit: leuD.
3. (2R,3S)-3-Isopropylmalate => 4-Methyl-2-oxopentanoate. (2R,3S)-3-Isopropylmalate + NAD+ <=> (2S)-2-Isopropyl-3-oxosuccinate + NADH + H+ (R04426, EC 1.1.1.85). Catalysed by 3-isopropylmalate dehydrogenase: leuB (CAETHG_1795), leuB (CAETHG_3002). Then: 4-Methyl-2-oxopentanoate + CO2 <=> (2S)-2-Isopropyl-3-oxosuccinate (R01652). Non-enzymatic.

Isoleucine biosynthesis, pyruvate => 2-oxobutanoate (module M00535, partly present):
1. Pyruvate => (R)-2-Methylmalate. Reaction R07399. No gene is listed for this step.
2. (R)-2-Methylmalate => 2-Methylmaleate. (R)-2-Methylmalate <=> 2-Methylmaleate + H2O (R03896, EC 4.2.1.35). Catalysed by 3-isopropylmalate/(R)-2-methylmalate dehydratase large subunit: leuC; 3-isopropylmalate/(R)-2-methylmalate dehydratase small subunit: leuD.
3. 2-Methylmaleate => D-erythro-3-Methylmalate. 2-Methylmaleate + H2O <=> D-erythro-3-Methylmalate (R03898, EC 4.2.1.35). Catalysed by 3-isopropylmalate/(R)-2-methylmalate dehydratase large subunit: leuC; 3-isopropylmalate/(R)-2-methylmalate dehydratase small subunit: leuD.
4. D-erythro-3-Methylmalate => 2-Oxobutanoate. 2-Oxobutanoate + CO2 + NADH + H+ <=> D-erythro-3-Methylmalate + NAD+ (R00994, EC 1.1.1.85). Catalysed by 3-isopropylmalate dehydrogenase: leuB.

Further reactions:
- L-Threonine => 2-Oxobutanoate. L-Threonine <=> 2-Oxobutanoate + Ammonia (R00996, EC 4.3.1.19). Catalysed by threonine dehydratase: ilvA (CAETHG_3611).
- L-Leucine <=> 4-Methyl-2-oxopentanoate. L-Leucine + 2-Oxoglutarate <=> 4-Methyl-2-oxopentanoate + L-Glutamate (R01090, EC 2.6.1.42). Catalysed by branched-chain amino acid aminotransferase: CAETHG_2968, CAETHG_3032.

Modules complete in this genome:
- Valine/isoleucine biosynthesis, pyruvate => valine / 2-oxobutanoate => isoleucine (M00019)
- Isoleucine biosynthesis, threonine => 2-oxobutanoate => isoleucine (M00570)
- Leucine biosynthesis, 2-oxoisovalerate => 2-oxoisocaproate (M00432)
